Organism: Granulosicoccus antarcticus IMCC3135. Proteins placed by automatic annotation (unreviewed entries).

Sub-pathway: D-ribose 5-phosphate from D-ribulose 5-phosphate (non-oxidative stage)
Step 1 of 1: ribose-5-phosphate isomerase (EC 5.3.1.6). Genes: rpiA (IMCC3135_29665, A0A2Z2NX24)
  aldehydo-D-ribose 5-phosphate = D-ribulose 5-phosphate [RHEA:14657]

Sub-pathway: D-glyceraldehyde 3-phosphate and beta-D-fructose 6-phosphate from D-ribose 5-phosphate and D-xylulose 5-phosphate (non-oxidative stage)
Step 2 of 3: transaldolase (EC 2.2.1.2). Genes: tal (IMCC3135_05855, A0A2Z2NJK5), talB (IMCC3135_19465, A0A2Z2NRA9)
  D-sedoheptulose 7-phosphate + D-glyceraldehyde 3-phosphate = D-erythrose 4-phosphate + beta-D-fructose 6-phosphate [RHEA:17053]

Sub-pathway: D-ribulose 5-phosphate from D-glucose 6-phosphate (oxidative stage)
Step 1 of 3: glucose-6-phosphate dehydrogenase (NADP(+)) (EC 1.1.1.49); glucose-6-phosphate dehydrogenase [NAD(P)(+)] (EC 1.1.1.363). Genes: zwf1 (IMCC3135_08230, A0A2Z2NKR3), zwf (IMCC3135_14355, A0A2Z2NNH1)
  D-glucose 6-phosphate + NADP(+) = 6-phospho-D-glucono-1,5-lactone + NADPH + H(+) [RHEA:15841]
Step 2 of 3: 6-phosphogluconolactonase (EC 3.1.1.31). Genes: pgl_1 (IMCC3135_14360, A0A2Z2NYV2)
  6-phospho-D-glucono-1,5-lactone + H2O = 6-phospho-D-gluconate + H(+) [RHEA:12556]
Step 3 of 3: phosphogluconate dehydrogenase (NADP(+)-dependent, decarboxylating) (EC 1.1.1.44). Genes: gnd (IMCC3135_00770, A0A2Z2NN27)
  6-phospho-D-gluconate + NADP(+) = D-ribulose 5-phosphate + CO2 + NADPH [RHEA:10116]

Pathway: pentose phosphate pathway (carbohydrate degradation) in Granulosicoccus antarcticus IMCC3135.
